FAD biosynthesis in Erysipelothrix larvae

Class: Cofactor biosynthesis. Proteins placed by automatic annotation (unreviewed entries).

Sub-pathway: FAD from FMN
Step 1 of 1: FAD synthase (EC 2.7.7.2); riboflavin kinase (EC 2.7.1.26). Genes: AOC36_04860 (A0A109UGW6)
  FMN + ATP + H(+) = FAD + diphosphate [RHEA:17237]
  riboflavin + ATP = FMN + ADP + H(+) [RHEA:14357]
